GMP biosynthesis in Xenorhabdus szentirmaii DSM 16338

Class: Purine metabolism. Proteins placed by automatic annotation (unreviewed entries).

Sub-pathway: GMP from XMP (L-Gln route)
Step 1 of 1: GMP synthase (glutamine-hydrolyzing) (EC 6.3.5.2). Genes: guaA (XSR1_320001, W1J0Y7)
  XMP + L-glutamine + ATP + H2O = GMP + L-glutamate + AMP + diphosphate + 2 H(+) [RHEA:11680]
